# ABC transporters - Lentzea xerophila
KEGG pathway lxr02010
Organism: Lentzea xerophila (Prokaryotes > Bacteria > Actinomycetota > Lentzea)
Derived from the reference map by orthology, which does not show that the pathway is active here.
Only part of this genome's gene assignments is listed here.
Class: Environmental Information Processing > Membrane transport

The ATP-binding cassette (ABC) transporters form one of the largest known protein families, and are widespread in bacteria, archaea, and eukaryotes. They couple ATP hydrolysis to active transport of a wide variety of substrates such as ions, sugars, lipids, sterols, peptides, proteins, and drugs. The structure of a prokaryotic ABC transporter usually consists of three components; typically two integral membrane proteins each having six transmembrane segments, two peripheral proteins that bind and hydrolyze ATP, and a periplasmic (or lipoprotein) substrate-binding protein. Many of the genes for the three components form operons as in fact observed in many bacterial and archaeal genomes. On the other hand, in a typical eukaryotic ABC transporter, the membrane spanning protein and the ATP-binding protein are fused, forming a multi-domain protein with the membrane-spanning domain (MSD) and the nucleotide-binding domain (NBD).

Interactions and regulation (reference wiring, genes placed by orthology):
* Orthophosphate is linked to the complex of pstA + pstC + pstS (relation type not given).
* Lipopolysaccharide is linked to the complex of wzt + wzm (relation type not given).
* Oleandomycin is linked to ACRSBM_18550 [oleC4] (relation type not given).
* Spermidine/Putrescine is linked to ACRSBM_04700 [potD] (relation type not given).
* Molybdate is linked to modA (relation type not given).
* Maltose/Maltodextrin is linked to ACRSBM_35645 [msmX] (relation type not given).
* Galactose oligosaccharide/Cyclomaltodextrin/Maltodextrin is linked to the complex of ACRSBM_35645 [msmX] + ACRSBM_38245 [ganQ] (relation type not given).
* Melibiose/Raffinose/Isomaltotriose is linked to ACRSBM_35645 [msmX] (relation type not given).
* Mannitol/D-Sorbitol is linked to ACRSBM_35645 [msmX] (relation type not given).
* D-Methionine is linked to the complex of ACRSBM_36740 [metN] + ACRSBM_36730 [metQ] (relation type not given).
* Sucrose/Maltose/alpha,alpha-Trehalose is linked to ACRSBM_35645 [msmX] (relation type not given).
* Oligopeptide is linked to ACRSBM_17045 [oppD]/ACRSBM_35930 [oppD]/ACRSBM_36495 [oppD] (relation type not given).
* Cellobiose is linked to the complex of ACRSBM_35645 [msmX] + ACRSBM_18785 [cebG] + ACRSBM_15890 [cebE] (relation type not given).
* Chitobiose is linked to ACRSBM_31685 [chiG] (relation type not given).
* alpha-1,5-L-Arabinobiose/alpha-1,5-L-Arabinotriose/alpha-1,5-L-Arabinotetraose is linked to ACRSBM_35645 [msmX] (relation type not given).
* Chitobiose is linked to ACRSBM_35645 [msmX] (relation type not given).
* Phospholipid is linked to the complex of ACRSBM_43210 [mlaE] + ACRSBM_43225 [mlaD] (relation type not given).
* Coelichelin/Fe-enterobactin is linked to ACRSBM_12495 [fepD] (relation type not given).
* D-Glucose/D-Mannose is linked to ACRSBM_35645 [msmX] (relation type not given).
* Adenosine/Inosine/Uridine is linked to ACRSBM_00520 [nupB] (relation type not given).
* D-Xylose is linked to ACRSBM_32945 [xylF] (relation type not given).
* AI-2/D-Ribose/D-Xylose is linked to ACRSBM_15205 [rbsB]/ACRSBM_22535 [rbsB] (relation type not given).
* D-Fructose is linked to ACRSBM_17450 [frcC] (relation type not given).
* D-Rhamnose is linked to the complex of ACRSBM_12645 [rhaQ] + ACRSBM_12650 [rhaP] + rhaS (relation type not given).

Genes:
* modA (ACRSBM_23635): molybdate transport system substrate-binding protein [K02020]
* pstC (ACRSBM_42040): phosphate transport system permease protein [K02037]
* pstA (ACRSBM_42045): phosphate transport system permease protein [K02038]
* pstS (ACRSBM_42035): phosphate transport system substrate-binding protein [K02040]
* ACRSBM_43210: MlaE family ABC transporter permease [K02066]
* ACRSBM_43225: MCE family protein [K02067]
* ACRSBM_36740: methionine ABC transporter ATP-binding protein [K02071]
* ACRSBM_36730: MetQ/NlpA family ABC transporter substrate-binding protein [K02073]
* wzm (ACRSBM_39455): homopolymeric O-antigen transport system permease protein [K09690]
* wzt (ACRSBM_39460): homopolymeric O-antigen transport system ATP-binding protein [K09691; EC 7.5.2.14]
* ftsX (ACRSBM_34790): cell division transport system permease protein [K09811]
* ftsE (ACRSBM_34795): cell division transport system ATP-binding protein [K09812]
* ACRSBM_35645: ABC transporter ATP-binding protein [K10112; EC 7.5.2.-]
* ACRSBM_15890: ABC transporter substrate-binding protein [K10240]
* ACRSBM_18785: carbohydrate ABC transporter permease [K10242]
* ACRSBM_15205: substrate-binding domain-containing protein [K10439]
* ACRSBM_22535: sugar ABC transporter substrate-binding protein [K10439]
* ACRSBM_32945: sugar ABC transporter substrate-binding protein [K10543]
* chvE (ACRSBM_13020): putative multiple sugar transport system substrate-binding protein [K10546]
* mmsB (ACRSBM_13010): putative multiple sugar transport system permease protein [K10547]
* mmsA (ACRSBM_13015): putative multiple sugar transport system ATP-binding protein [K10548; EC 7.5.2.-]
* ACRSBM_17450: ABC transporter permease [K10553]
* rhaS (ACRSBM_12640): rhamnose transport system substrate-binding protein [K10559]
* ACRSBM_12650: ABC transporter permease [K10560]
* ACRSBM_12645: ABC transporter permease [K10561]
* ACRSBM_04700: ABC transporter substrate-binding protein [K11069]
* ACRSBM_17045: ABC transporter ATP-binding protein [K15583]
* ACRSBM_35930: ABC transporter ATP-binding protein [K15583]
* ACRSBM_36495: ABC transporter ATP-binding protein [K15583]
* ACRSBM_38245: sugar ABC transporter permease [K15772]
* cydD (ACRSBM_39640): ATP-binding cassette, subfamily C, bacterial CydCD [K16014]
* ACRSBM_31685: carbohydrate ABC transporter permease [K17246]
* ACRSBM_18550: ATP-binding cassette domain-containing protein [K18232]
* ACRSBM_12495: FecCD family ABC transporter permease [K23186]
* ACRSBM_00520: ABC transporter permease [K23535]
